A KEGG organism pathway
Organism: Paracoccus pantotrophus (Prokaryotes > Bacteria > Alphaproteobacteria > Paracoccus)
The steps and any description are KEGG's general ones. This genome's genes are matched to them by orthology.

## Genes
xth (ESD82_06890): exodeoxyribonuclease III [K01142; EC 3.1.11.2]
ESD82_19320: exodeoxyribonuclease III [K01142; EC 3.1.11.2]
ESD82_17295: DNA-3-methyladenine glycosylase I [K01246; EC 3.2.2.20]
ESD82_04165: DNA-3-methyladenine glycosylase 2 family protein [K01247; EC 3.2.2.21]
ligA (ESD82_03940): NAD-dependent DNA ligase LigA [K01972; EC 6.5.1.2]
polA (ESD82_05545): DNA polymerase I [K02335; EC 2.7.7.7]
ESD82_17465: A/G-specific adenine glycosylase [K03575; EC 3.2.2.31]
ESD82_13400: uracil-DNA glycosylase [K03648; EC 3.2.2.27]
recJ (ESD82_05675): single-stranded-DNA-specific exonuclease [K07462; EC 3.1.-.-]
mutM (ESD82_06860): bifunctional DNA-formamidopyrimidine glycosylase/DNA-(apurinic or apyrimidinic site) lyase [K10563; EC 3.2.2.23, 4.2.99.18]
nth (ESD82_07345): endonuclease III [K10773; EC 3.2.2.-, 4.2.99.18]
ESD82_19610: uracil-DNA glycosylase [K21929; EC 3.2.2.27]

This pathway is Base excision repair - Paracoccus pantotrophus.
KEGG pathway ppan03410
Class: Genetic Information Processing > Replication and repair
